Protein lipoylation via endogenous pathway in Pteropus alecto

Class: Protein modification. Proteins placed by automatic annotation (unreviewed entries).

Sub-pathway: protein N(6)-(lipoyl)lysine from octanoyl-[acyl-carrier-protein]
Step 1 of 2: lipoyl(octanoyl) transferase (EC 2.3.1.181). Genes: PAL_GLEAN10025497 (L5JN59)
  octanoyl-[ACP] + L-lysyl-[protein] = N(6)-octanoyl-L-lysyl-[protein] + holo-[ACP] + H(+) [RHEA:17665]
